Biotin metabolism - Polymorphum gilvum
KEGG pathway pgv00780
Organism: Polymorphum gilvum (Prokaryotes > Bacteria > Alphaproteobacteria > Polymorphum)
Projected from a reference pathway through KEGG orthologs, so not all of it need apply to this organism.
Class: Metabolism > Metabolism of cofactors and vitamins

Pimeloyl-ACP biosynthesis, BioC-BioH pathway, malonyl-ACP => pimeloyl-ACP (module M00572, partly present):
Step 1: Malonyl-[acyl-carrier protein] => Malonyl-[acp] methyl ester. Reaction R09543. No gene is listed for this step.
Step 2: Malonyl-[acp] methyl ester => 3-Ketoglutaryl-[acp] methyl ester. Malonyl-[acp] methyl ester + Malonyl-[acyl-carrier protein] <=> 3-Ketoglutaryl-[acp] methyl ester + CO2 + Acyl-carrier protein (R10115, EC 2.3.1.179, 2.3.1.41). Catalysed by 3-oxoacyl-[acyl-carrier-protein] synthase I: fabB (SL003B_0063); 3-oxoacyl-[acyl-carrier-protein] synthase II: SL003B_2402.
Step 3: 3-Ketoglutaryl-[acp] methyl ester => 3-Hydroxyglutaryl-[acp] methyl ester. 3-Ketoglutaryl-[acp] methyl ester + NADPH + H+ <=> 3-Hydroxyglutaryl-[acp] methyl ester + NADP+ (R10116, EC 1.1.1.100). Catalysed by 3-oxoacyl-[acyl-carrier protein] reductase: SL003B_2404, SL003B_2533, SL003B_2341, fabG (SL003B_3115), SL003B_1484, fabG (SL003B_1130), SL003B_3812.
Step 4: 3-Hydroxyglutaryl-[acp] methyl ester => Enoylglutaryl-[acp] methyl ester. 3-Hydroxyglutaryl-[acp] methyl ester <=> Enoylglutaryl-[acp] methyl ester + H2O (R10117, EC 4.2.1.59). Catalysed by 3-hydroxyacyl-[acyl-carrier-protein] dehydratase: fabZ (SL003B_2103).
Step 5: Enoylglutaryl-[acp] methyl ester => Glutaryl-[acp] methyl ester. Enoylglutaryl-[acp] methyl ester + NADPH + H+ <=> Glutaryl-[acp] methyl ester + NADP+ (R10118, EC 1.3.1.10). Catalysed by enoyl-[acyl-carrier protein] reductase I: fabI (SL003B_3317), SL003B_0064.
Step 6: Glutaryl-[acp] methyl ester => 3-Ketopimeloyl-[acp] methyl ester. Glutaryl-[acp] methyl ester + Malonyl-[acyl-carrier protein] <=> 3-Ketopimeloyl-[acp] methyl ester + CO2 + Acyl-carrier protein (R10119, EC 2.3.1.179, 2.3.1.41). Catalysed by 3-oxoacyl-[acyl-carrier-protein] synthase I: fabB; 3-oxoacyl-[acyl-carrier-protein] synthase II: SL003B_2402.
Step 7: 3-Ketopimeloyl-[acp] methyl ester => 3-Hydroxypimeloyl-[acp] methyl ester. 3-Ketopimeloyl-[acp] methyl ester + NADPH + H+ <=> 3-Hydroxypimeloyl-[acp] methyl ester + NADP+ (R10120, EC 1.1.1.100). Catalysed by 3-oxoacyl-[acyl-carrier protein] reductase: SL003B_2404, SL003B_2533, SL003B_2341, fabG, SL003B_1484, SL003B_3812.
Step 8: 3-Hydroxypimeloyl-[acp] methyl ester => Enoylpimeloyl-[acp] methyl ester. 3-Hydroxypimeloyl-[acp] methyl ester <=> Enoylpimeloyl-[acp] methyl ester + H2O (R10121, EC 4.2.1.59). Catalysed by 3-hydroxyacyl-[acyl-carrier-protein] dehydratase: fabZ.
Step 9: Enoylpimeloyl-[acp] methyl ester => Pimeloyl-[acyl-carrier protein] methyl ester. Enoylpimeloyl-[acp] methyl ester + NADPH + H+ <=> Pimeloyl-[acyl-carrier protein] methyl ester + NADP+ (R10122, EC 1.3.1.10). Catalysed by enoyl-[acyl-carrier protein] reductase I: fabI, SL003B_0064.
Step 10: Pimeloyl-[acyl-carrier protein] methyl ester => Pimeloyl-[acyl-carrier protein]. Pimeloyl-[acyl-carrier protein] methyl ester + H2O <=> Pimeloyl-[acyl-carrier protein] + Methanol (R09725, EC 3.1.1.85). Catalysed by pimeloyl-[acyl-carrier protein] methyl ester esterase: SL003B_3546.

Further reactions:
- Pimeloyl-[acyl-carrier protein] => 8-Amino-7-oxononanoate. Pimeloyl-[acyl-carrier protein] + L-Alanine <=> 8-Amino-7-oxononanoate + Acyl-carrier protein + CO2 (R10124, EC 2.3.1.47). Catalysed by 8-amino-7-oxononanoate synthase: SL003B_2787.
- Pimeloyl-CoA => 8-Amino-7-oxononanoate. Pimeloyl-CoA + L-Alanine <=> 8-Amino-7-oxononanoate + CoA + CO2 (R03210, EC 2.3.1.47). Catalysed by 8-amino-7-oxononanoate synthase: SL003B_2787.
- Biotin => Biotinyl-5'-AMP. ATP + Biotin <=> Diphosphate + Biotinyl-5'-AMP (R01074, EC 6.3.4.15). Catalysed by BirA family transcriptional regulator, biotin operon repressor / biotin---[acetyl-CoA-carboxylase] ligase: SL003B_2083.
- Biotinyl-5'-AMP => Holo-[carboxylase]. Biotinyl-5'-AMP + Apo-[carboxylase] <=> AMP + Holo-[carboxylase] (R05145, EC 6.3.4.15). Catalysed by BirA family transcriptional regulator, biotin operon repressor / biotin---[acetyl-CoA-carboxylase] ligase: SL003B_2083.
